A KEGG organism pathway
Organism: Auritidibacter sp. NML130574 (Prokaryotes > Bacteria > Actinomycetota > Auritidibacter)
Projected from a reference pathway through KEGG orthologs, so not all of it need apply to this organism.

[Reaction sequence 1]
1. Pantothenate => D-4'-Phosphopantothenate. ATP + Pantothenate <=> ADP + D-4'-Phosphopantothenate (R03018, EC 2.7.1.33). Catalysed by type I pantothenate kinase: DCC27_000520.
2. D-4'-Phosphopantothenate => (R)-4'-Phosphopantothenoyl-L-cysteine. CTP + D-4'-Phosphopantothenate + L-Cysteine <=> CMP + Diphosphate + (R)-4'-Phosphopantothenoyl-L-cysteine (R04231, EC 6.3.2.5). Catalysed by phosphopantothenoylcysteine decarboxylase / phosphopantothenate---cysteine ligase: coaBC (DCC27_004070).
3. (R)-4'-Phosphopantothenoyl-L-cysteine => Pantetheine 4'-phosphate. (R)-4'-Phosphopantothenoyl-L-cysteine <=> Pantetheine 4'-phosphate + CO2 (R03269, EC 4.1.1.36). Catalysed by phosphopantothenoylcysteine decarboxylase / phosphopantothenate---cysteine ligase: coaBC.
4. Pantetheine 4'-phosphate <=> Dephospho-CoA. ATP + Pantetheine 4'-phosphate <=> Diphosphate + Dephospho-CoA (R03035, EC 2.7.7.3). Catalysed by pantetheine-phosphate adenylyltransferase: DCC27_002030.
5. Dephospho-CoA => CoA. ATP + Dephospho-CoA <=> ADP + CoA (R00130, EC 2.7.1.24). Catalysed by dephospho-CoA kinase: DCC27_003245.

[Reaction sequence 2 (genes listed for only part of it)]
1. L-Valine <=> 3-Methyl-2-oxobutanoic acid. L-Valine + 2-Oxoglutarate <=> 3-Methyl-2-oxobutanoic acid + L-Glutamate (R01214, EC 2.6.1.42). Catalysed by branched-chain amino acid aminotransferase: DCC27_001940.
2. 3-Methyl-2-oxobutanoic acid => 2-Dehydropantoate. 5,10-Methylenetetrahydrofolate + 3-Methyl-2-oxobutanoic acid + H2O <=> Tetrahydrofolate + 2-Dehydropantoate (R01226, EC 2.1.2.11). Catalysed by 3-methyl-2-oxobutanoate hydroxymethyltransferase: panB (DCC27_004555).
3. 2-Dehydropantoate <=> (R)-Pantoate. Reaction R02472. No gene is listed for this step.
4. New starting compound: L-Aspartate => beta-Alanine. L-Aspartate <=> beta-Alanine + CO2 (R00489, EC 4.1.1.11). Catalysed by aspartate 1-decarboxylase: DCC27_010250.
5. (R)-Pantoate + beta-Alanine => Pantothenate. ATP + (R)-Pantoate + beta-Alanine <=> AMP + Diphosphate + Pantothenate (R02473, EC 6.3.2.1). Catalysed by pantoate--beta-alanine ligase: DCC27_008705.

[Further reactions]
  3-Aminopropanal => beta-Alanine. 3-Aminopropanal + NAD+ + H2O <=> beta-Alanine + NADH + H+ (R00904, EC 1.2.1.3). Catalysed by aldehyde dehydrogenase (NAD+): DCC27_008820.
  CoA + Apo-[acyl-carrier protein] => Acyl-carrier protein + Adenosine 3',5'-bisphosphate. CoA + Apo-[acyl-carrier protein] <=> Adenosine 3',5'-bisphosphate + Acyl-carrier protein (R01625, EC 2.7.8.7, 2.7.8.-). Catalysed by holo-[acyl-carrier protein] synthase: DCC27_000530; 4'-phosphopantetheinyl transferase: DCC27_009365.
  Pyruvate => (S)-2-Acetolactate. (S)-2-Acetolactate + CO2 <=> 2 Pyruvate (R00226, EC 2.2.1.6). Catalysed by acetolactate synthase I/II/III large subunit: DCC27_001910, DCC27_010730, DCC27_010285; acetolactate synthase I/III small subunit: DCC27_001915.
  (S)-2-Acetolactate => (R)-2,3-Dihydroxy-3-methylbutanoate. (R)-2,3-Dihydroxy-3-methylbutanoate + NADP+ <=> (S)-2-Acetolactate + NADPH + H+ (R04439, EC 1.1.1.86). Catalysed by ketol-acid reductoisomerase: DCC27_001920.
  (R)-2,3-Dihydroxy-3-methylbutanoate => 3-Methyl-2-oxobutanoic acid. (R)-2,3-Dihydroxy-3-methylbutanoate <=> 3-Methyl-2-oxobutanoic acid + H2O (R04441, EC 4.2.1.9). Catalysed by dihydroxy-acid dehydratase: ilvD (DCC27_001905).
  Pantetheine => Pantetheine 4'-phosphate. ATP + Pantetheine <=> ADP + Pantetheine 4'-phosphate (R02971, EC 2.7.1.33). Catalysed by type I pantothenate kinase: DCC27_000520.
  N-((R)-Pantothenoyl)-L-cysteine => (R)-4'-Phosphopantothenoyl-L-cysteine. ATP + N-((R)-Pantothenoyl)-L-cysteine <=> ADP + (R)-4'-Phosphopantothenoyl-L-cysteine (R04391, EC 2.7.1.33). Catalysed by type I pantothenate kinase: DCC27_000520.

[Compounds on the reference map, across all species]
CoA; Pyruvate; L-Aspartate; Adenosine 3',5'-bisphosphate; L-Cysteine; beta-Alanine; Uracil; 3-Methyl-2-oxobutanoic acid; L-Valine; Acyl-carrier protein; 5,6-Dihydrouracil; (R)-Pantoate; Spermine; Pantetheine; Pantothenate; Dephospho-CoA; 2-Dehydropantoate; (R)-4-Dehydropantoate; (R)-3,3-Dimethylmalate; Pantetheine 4'-phosphate; 3-Ureidopropionate; D-4'-Phosphopantothenate; Apo-[acyl-carrier protein]; N-((R)-Pantothenoyl)-L-cysteine; (R)-2,3-Dihydroxy-3-methylbutanoate; (R)-4'-Phosphopantothenoyl-L-cysteine; 3-Aminopropanal; Pantothenol; (S)-2-Acetolactate; (R)-4-Phosphopantoate

Name of this pathway: Pantothenate and CoA biosynthesis - Auritidibacter sp. NML130574
KEGG pathway aul00770
Class: Metabolism > Metabolism of cofactors and vitamins

[Modules complete in this genome]
  Valine/isoleucine biosynthesis, pyruvate => valine / 2-oxobutanoate => isoleucine (M00019)
  Coenzyme A biosynthesis, pantothenate => CoA (M00120)

[Related pathways]
  Glycolysis / Gluconeogenesis; Pyrimidine metabolism; Alanine, aspartate and glutamate metabolism; Cysteine and methionine metabolism; Arginine and proline metabolism; beta-Alanine metabolism; Propanoate metabolism
